Organism: Peptoniphilus duerdenii ATCC BAA-1640. Proteins placed by automatic annotation (unreviewed entries).

Sub-pathway: selenocysteinyl-tRNA(Sec) from L-seryl-tRNA(Sec) (bacterial route)
Step 1 of 1: L-seryl-tRNA(Sec) selenium transferase (EC 2.9.1.1). Genes: selA (HMPREF9225_0040, E0NIQ1)
  L-seryl-tRNA(Sec) + selenophosphate + H(+) = L-selenocysteinyl-tRNA(Sec) + phosphate [RHEA:22728]

Pathway: selenocysteinyl-tRNA(Sec) biosynthesis (aminoacyl-trna biosynthesis) in Peptoniphilus duerdenii ATCC BAA-1640.
